Urea cycle in Pigmentiphaga aceris

Class: Nitrogen metabolism. Proteins placed by automatic annotation (unreviewed entries).

Sub-pathway: L-ornithine and urea from L-arginine
Step 1 of 1: arginase (EC 3.5.3.1). Genes: rocF (FXN63_25595, A0A5C0B747)
  L-arginine + H2O = urea + L-ornithine [RHEA:20569]
